Iron-sulfur cluster biosynthesis in Cladophialophora immunda

Class: Cofactor biosynthesis. Proteins placed by automatic annotation (unreviewed entries).

Other members. Genes: PV07_07607 (A0A0D2CC03)
